MapMan bin: Protein homeostasis > protein quality control > ER Quality Control (ERQC) machinery > BiP chaperone system > co-chaperone (ERdj7)
Species: Utricularia gibba
Database: MapMan bin assignment (PLAZA 5.0)
Identifier: 19.1.1.2.4
Parent bin: Protein homeostasis > protein quality control > ER Quality Control (ERQC) machinery > BiP chaperone system

Genes assigned to this bin (1):
- unitig_37.g12143
